Organism: Candidatus Kinetoplastidibacterium desouzai TCC079E. Proteins placed by automatic annotation (unreviewed entries).

Member: malonyl-[acyl-carrier protein] O-methyltransferase (EC 2.1.1.197). Genes: bioC (CDSE_0071, M1LVA2)
  malonyl-[ACP] + S-adenosyl-L-methionine = malonyl-[ACP] methyl ester + S-adenosyl-L-homocysteine [RHEA:17105]

Pathway: biotin biosynthesis (cofactor biosynthesis) in Candidatus Kinetoplastidibacterium desouzai TCC079E.
